MapMan bin: Protein biosynthesis > ribosome biogenesis > small ribosomal subunit (SSU) > SSU proteome > component RPS26
Species: Gossypium hirsutum
Database: MapMan bin assignment (PLAZA 5.0)
Identifier: 17.1.3.1.27
Parent bin: Protein biosynthesis > ribosome biogenesis > small ribosomal subunit (SSU) > SSU proteome

Genes assigned to this bin (8):
- Gohir.A05G278000
- Gohir.A06G179500
- Gohir.A10G178500
- Gohir.A13G006900
- Gohir.D05G279600
- Gohir.D06G186500
- Gohir.D10G185100
- Gohir.D13G007100
